AGORA2 Leuconostoc citreum LBAE E16: Vitamin B2 metabolism
Organism: Leuconostoc citreum LBAE E16
11 reactions and 9 genes.
Reactions are grouped by the subsystem they have in other AGORA2 strains.

1. 3,4-Dihydroxy-2-butanone-4-phosphate synthase (DB4PS), EC 4.1.99.12
   D-ribulose 5-phosphate(2-) => 3,4-dihydroxy-2-butanone 4-phosphate + Formate + proton  (cytoplasm)
   Genes: LEUCOE16_RS01305 and LEUCOE16_RS01305

2. riboflavin synthase (RBFSa), EC 2.5.1.9
   4-(1-D-Ribitylamino)-5-aminouracil + 3,4-dihydroxy-2-butanone 4-phosphate => 6,7-Dimethyl-8-(1-D-ribityl)lumazine + 2 Water + hydrogenphosphate  (cytoplasm)
   Genes: LEUCOE16_RS01300

3. riboflavin synthase (RBFSb), EC 2.5.1.9
   2 6,7-Dimethyl-8-(1-D-ribityl)lumazine => 4-(1-D-Ribitylamino)-5-aminouracil + Riboflavin  (cytoplasm)
   Genes: LEUCOE16_RS01310

4. Riboflavin Kinase (RBFK), EC 2.7.1.26
   ATP + Riboflavin => ADP + FMN + proton  (cytoplasm)
   Genes: LEUCOE16_RS03935 and LEUCOE16_RS03935

5. FMN Adenylyltransferase (FMNAT), EC 2.7.7.2
   ATP + FMN + proton => Flavin adenine dinucleotide oxidized + Diphosphate  (cytoplasm)
   Genes: LEUCOE16_RS03935 and LEUCOE16_RS03935

6. Ferroxidase (FERO), EC 1.16.3.1
   4 Fe2+ + 4 proton + O2 => 4 Fe3+ + 2 Water  (cytoplasm)
   Genes: LEUCOE16_RS08770

7. GTP cyclohydrolase II (GTPCII), EC 3.5.4.25
   GTP + 3 Water => 2,5-Diamino-6-hydroxy-4-(5-phosphoribosylamino)-pyrimidine + Formate + 2 proton + Diphosphate  (cytoplasm)
   Genes: LEUCOE16_RS01305

8. diaminohydroxyphosphoribosylaminopyrimidine deaminase (DHPPDA), EC 3.5.4.26
   2,5-Diamino-6-hydroxy-4-(5-phosphoribosylamino)-pyrimidine + Water + proton => 5-Amino-6-(5-phosphoribosylamino)uracil + Ammonium  (cytoplasm)
   Genes: LEUCOE16_RS01315 and LEUCOE16_RS01315

9. 5-amino-6-(5-phosphoribosylamino)uracil reductase (APRAUR), EC 1.1.1.193
   5-Amino-6-(5-phosphoribosylamino)uracil + proton + Nicotinamide adenine dinucleotide phosphate - reduced => 5-Amino-6-(5-phosphoribitylamino)uracil + Nicotinamide adenine dinucleotide phosphate  (cytoplasm)
   Genes: LEUCOE16_RS01315

10. GTP diphosphokinase (GTPDPK), EC 2.7.6.5
   ATP + GTP => AMP + Guanosine 3-diphosphate 5-triphosphate + proton  (cytoplasm)
   Genes: LEUCOE16_RS04020 or LEUCOE16_RS04120

11. 5-Nucleotidase (dTMP) (NTD5_a), EC 3.1.3.35, 3.1.3.5, 3.1.3.89
   Water + NMN => hydrogenphosphate + N-Ribosylnicotinamide  (cytoplasm)
   Genes: LEUCOE16_RS05530